L-asparagine biosynthesis in Atlantibacter hermannii NBRC 105704

Class: Amino-acid biosynthesis. Proteins placed by automatic annotation (unreviewed entries).

Sub-pathway: L-asparagine from L-aspartate (ammonia route)
Step 1 of 1: aspartate--ammonia ligase (EC 6.3.1.1). Genes: asnA (EH105704_04_02260, H5V1X5)
  L-aspartate + NH4(+) + ATP = L-asparagine + AMP + diphosphate + H(+) [RHEA:11372]
